# Vancomycin resistance - Pseudoduganella albidiflava
KEGG pathway mali01502
Organism: Pseudoduganella albidiflava (Prokaryotes > Bacteria > Betaproteobacteria > Pseudoduganella)
Genes are placed on KEGG's reference pathway by orthology. The organism may not use every step.
Only part of this genome's gene assignments is listed here.
Class: Human Diseases > Drug resistance: antimicrobial

Vancomycin (VCM) is a glycopeptide antibiotic agent that inhibits the synthesis of peptidolgycan in the production of bacterial cell walls. It is active in most Gram-positive bacteria and acts by binding to the D-Ala-D-Ala C-terminus of pentapeptide, thus blocking the addition of subunits to the peptidoglycan backbone. The resistance to VCM was first described among enterococci in the late 1980s in Europe. Subsequently, vancomycin-resistant enteococci (VRE) have been observed in many countries. The genes encoding resistance are carried on plasmids that can tranfer themselves from cell to cell and on tranponsons that can jump from plamids to the chromosome. Up to now, at least six resistance operon types are characterized, namely VanA, VanB, VanC, VanD, VanE and VanG. The VanA and VanB operons are detected on plasmids or in the chromosome, whereas the rest are found in the chromosome. In addition, Streptomyces, which is non-pathogenic, non-glycopeptide-producing actinomycete, also shows high-level resistance to VCM. In Streptomyces, novel genes (vanK and vanJ) are characterized with no counterparts found in the resistance clusters of pathogenic bacteria. The expression of vancomycin resistance pathway is induced by the VanS-VanR two component system, and D-Ala-D-Lac or D-Ala-D-Ser dipsipeptides are formed in place of D-Ala-D-Ala dipeptide. Thus, VCM cannot bind to pentadepsipeptide[D-Lac] or pentadepsipeptide[D-Ser]. The D-Ala-D-Lac variation shows high levels of resistance to VCM, especially in VanA type, wheras the D-Ala-D-Ser variation shows low levels of resistance. The modified pepidoglycan can interact with cross-linking enzymes (PBPs), thus cell wall is successfully formed.

Genes
alr (EYF70_17815): alanine racemase [K01775; EC 5.1.1.1]
murF (EYF70_23725): UDP-N-acetylmuramoyl-tripeptide--D-alanyl-D-alanine ligase [K01929; EC 6.3.2.10]
murG (EYF70_23705): UDP-N-acetylglucosamine--N-acetylmuramyl-(pentapeptide) pyrophosphoryl-undecaprenol N-acetylglucosamine transferase [K02563; EC 2.4.1.227]
